EMBL GEMs Acidiphilium angustum ATCC 35903: Purine and Pyrimidine Biosynthesis
Organism: Acidiphilium angustum ATCC 35903
21 reactions and 22 genes.
The model file names no subsystems; reactions are grouped by the subsystem or pathway that their identifiers have in BiGG, VMH, KEGG or MetaCyc, so a group may be only a fragment of its pathway.

reaction | equation | compartment | EC | gene rule | PMID
Adenylosuccinate synthase | L-Aspartate + GTP + IMP => N6-(1,2-Dicarboxyethyl)-AMP + GDP + 2 H+ + Phosphate | cytosol | 6.3.4.4 | WP_029312370.1 | -
Adenylsuccinate lyase | N6-(1,2-Dicarboxyethyl)-AMP <=> AMP + Fumarate | cytosol | 4.3.2.2 | WP_029313011.1 | -
Adenylosuccinate lyase | (S)-2-[5-Amino-1-(5-phospho-D-ribosyl)imidazole-4-carboxamido]succinate <=> 5-Amino-1-(5-Phospho-D-ribosyl)imidazole-4-carboxamide + Fumarate | cytosol | 4.3.2.2 | WP_029313011.1 | -
Phosphoribosylaminoimidazolecarboxamide formyltransferase | 10-Formyltetrahydrofolate + 5-Amino-1-(5-Phospho-D-ribosyl)imidazole-4-carboxamide <=> 5-Formamido-1-(5-phospho-D-ribosyl)imidazole-4-carboxamide + 5,6,7,8-Tetrahydrofolate | cytosol | 2.1.2.3 | WP_029310517.1 | -
IMP cyclohydrolase | H2O + IMP <=> 5-Formamido-1-(5-phospho-D-ribosyl)imidazole-4-carboxamide | cytosol | 3.5.4.10 | WP_029310517.1 | -
Phosphoribosylglycinamide formyltransferase | 10-Formyltetrahydrofolate + N1-(5-Phospho-D-ribosyl)glycinamide <=> N2-Formyl-N1-(5-phospho-D-ribosyl)glycinamide + H+ + 5,6,7,8-Tetrahydrofolate | cytosol | 2.1.2.2 | WP_029312161.1 | -
Phosphoribosylformylglycinamidine synthase | ATP + N2-Formyl-N1-(5-phospho-D-ribosyl)glycinamide + L-Glutamine + H2O => ADP + 2-(Formamido)-N1-(5-phospho-D-ribosyl)acetamidine + L-Glutamate + H+ + Phosphate | cytosol | 6.3.5.3 | WP_029313438.1 | -
Phosphoribosylaminoimidazole synthase | ATP + 2-(Formamido)-N1-(5-phospho-D-ribosyl)acetamidine => ADP + 5-amino-1-(5-phospho-D-ribosyl)imidazole + 2 H+ + Phosphate | cytosol | 6.3.3.1 | WP_029312162.1 | -
Phosphoribosylaminoimidazole carboxylase | 5-amino-1-(5-phospho-D-ribosyl)imidazole + ATP + Bicarbonate => 5-phosphoribosyl-5-carboxyaminoimidazole + ADP + H+ + Phosphate | cytosol | 6.3.4.18 | WP_029310833.1 | -
Phosphoribosylaminoimidazole carboxylase (mutase rxn) | 5-amino-1-(5-phospho-D-ribosyl)imidazole-4-carboxylate <=> 5-phosphoribosyl-5-carboxyaminoimidazole | cytosol | 5.4.99.18 | WP_029310832.1 | -
Aspartate carbamoyltransferase | L-Aspartate + Carbamoyl phosphate => N-Carbamoyl-L-aspartate + H+ + Phosphate | cytosol | 2.1.3.2 | WP_029314675.1 | -
Dihydroorotase | (S)-Dihydroorotate + H2O <=> N-Carbamoyl-L-aspartate + H+ | cytosol | 3.5.2.3 | WP_029311115.1 or WP_029314676.1 | -
CTP synthase (glutamine) | ATP + L-Glutamine + H2O + UTP => ADP + CTP + L-Glutamate + 2 H+ + Phosphate | cytosol | 6.3.4.2 | WP_029313258.1 | -
Dihydoorotic acid dehydrogenase (quinone8) | (S)-Dihydroorotate + Ubiquinone-8 => Orotate + Ubiquinol-8 | cytosol | - | - | -
Orotate phosphoribosyltransferase | Orotidine 5'-phosphate + Diphosphate <=> Orotate + 5-Phospho-alpha-D-ribose 1-diphosphate | cytosol | 2.4.2.10 | WP_029311657.1 | -
Glutamine phosphoribosyldiphosphate amidotransferase | L-Glutamine + H2O + 5-Phospho-alpha-D-ribose 1-diphosphate => L-Glutamate + Diphosphate + 5-Phospho-beta-D-ribosylamine | cytosol | 2.4.2.14 | WP_029311840.1 | -
Phosphoribosylglycinamide synthase | ATP + Glycine + 5-Phospho-beta-D-ribosylamine <=> ADP + N1-(5-Phospho-D-ribosyl)glycinamide + H+ + Phosphate | cytosol | 6.3.4.13 | WP_029310856.1 or WP_029312162.1 | -
IMP dehydrogenase | H2O + IMP + Nicotinamide adenine dinucleotide => H+ + Nicotinamide adenine dinucleotide - reduced + Xanthosine 5'-phosphate | cytosol | 1.1.1.205 | WP_029311312.1 or WP_029312200.1 or WP_029312667.1 | -
GMP synthase | ATP + L-Glutamine + H2O + Xanthosine 5'-phosphate => AMP + L-Glutamate + GMP + 2 H+ + Diphosphate | cytosol | 6.3.5.2 | WP_029311046.1 | -
Orotidine-5'-phosphate decarboxylase | H+ + Orotidine 5'-phosphate => CO2 + UMP | cytosol | 4.1.1.23 | WP_051657571.1 | -
Phosphoribosylaminoimidazolesuccinocarboxamide synthase | 5-amino-1-(5-phospho-D-ribosyl)imidazole-4-carboxylate + L-Aspartate + ATP => (S)-2-[5-Amino-1-(5-phospho-D-ribosyl)imidazole-4-carboxamido]succinate + ADP + H+ + Phosphate | cytosol | 6.3.2.6 | WP_029311852.1 or WP_051657661.1 | -

Genes: WP_029313011.1, WP_029312370.1, WP_029310517.1, WP_029310833.1, WP_029310832.1, WP_029314675.1, WP_029313258.1, WP_029311115.1, WP_029314676.1, WP_029312161.1, WP_029311840.1, WP_029311046.1, WP_029311312.1, WP_029312200.1, WP_029312667.1, WP_051657571.1, WP_029311657.1, WP_029310856.1, WP_029312162.1, WP_029311852.1, WP_051657661.1, WP_029313438.1